Carbon fixation in photosynthetic organisms - Leuconostoc sp. C2
KEGG pathway lec00710
Organism: Leuconostoc sp. C2 (Prokaryotes > Bacteria > Bacilli > Leuconostoc)
Projected from a reference pathway through KEGG orthologs, so not all of it need apply to this organism.
Class: Metabolism > Energy metabolism

Reductive pentose phosphate cycle (Calvin cycle) (module M00165, partly present):
(1) CO2 + D-Ribulose 1,5-bisphosphate => 3-Phospho-D-glycerate. Reaction R00024. No gene is listed for this step.
(2) 3-Phospho-D-glycerate => 3-Phospho-D-glyceroyl phosphate. ATP + 3-Phospho-D-glycerate <=> ADP + 3-Phospho-D-glyceroyl phosphate (R01512, EC 2.7.2.3). Catalysed by phosphoglycerate kinase: LGMK_05705.
(3) 3-Phospho-D-glyceroyl phosphate => D-Glyceraldehyde 3-phosphate. D-Glyceraldehyde 3-phosphate + Orthophosphate + NAD+ <=> 3-Phospho-D-glyceroyl phosphate + NADH + H+ (R01061, EC 1.2.1.12). Catalysed by glyceraldehyde 3-phosphate dehydrogenase (phosphorylating): LGMK_07185.
(4) D-Glyceraldehyde 3-phosphate <=> Glycerone phosphate (R01015, EC 5.3.1.1). Catalysed by triosephosphate isomerase (TIM): LGMK_05360.
(5) D-Glyceraldehyde 3-phosphate + Glycerone phosphate => D-Fructose 1,6-bisphosphate. D-Fructose 1,6-bisphosphate <=> Glycerone phosphate + D-Glyceraldehyde 3-phosphate (R01068, EC 4.1.2.13). Catalysed by fructose-bisphosphate aldolase, class II: LGMK_09110.
(6) D-Fructose 1,6-bisphosphate => D-Fructose 6-phosphate. Reaction R00762. No gene is listed for this step.
(7) D-Fructose 6-phosphate + D-Glyceraldehyde 3-phosphate <=> D-Erythrose 4-phosphate + D-Xylulose 5-phosphate (R01067, EC 2.2.1.1). Catalysed by transketolase: LGMK_02620.
(8) D-Erythrose 4-phosphate + Glycerone phosphate => Sedoheptulose 1,7-bisphosphate. Sedoheptulose 1,7-bisphosphate <=> Glycerone phosphate + D-Erythrose 4-phosphate (R01829, EC 4.1.2.13). Catalysed by fructose-bisphosphate aldolase, class II: LGMK_09110.
(9) From the product of step 7: D-Erythrose 4-phosphate + D-Fructose 6-phosphate => Sedoheptulose 7-phosphate + D-Glyceraldehyde 3-phosphate. Reaction R08575. No gene is listed for this step.
(10) From the product of step 8: Sedoheptulose 1,7-bisphosphate => Sedoheptulose 7-phosphate. Reaction R01845. No gene is listed for this step.
(11) Sedoheptulose 7-phosphate + D-Glyceraldehyde 3-phosphate <=> D-Ribose 5-phosphate + D-Xylulose 5-phosphate (R01641, EC 2.2.1.1). Catalysed by transketolase: LGMK_02620.
(12) D-Ribose 5-phosphate => D-Ribulose 5-phosphate. Reaction R01056. No gene is listed for this step.
(13) From the product of step 11: D-Xylulose 5-phosphate => D-Ribulose 5-phosphate. D-Ribulose 5-phosphate <=> D-Xylulose 5-phosphate (R01529, EC 5.1.3.1). Catalysed by ribulose-phosphate 3-epimerase: LGMK_00540.
(14) D-Ribulose 5-phosphate => D-Ribulose 1,5-bisphosphate. Reaction R01523. No gene is listed for this step.

Further reactions:
- Phosphoenolpyruvate => Oxaloacetate. Orthophosphate + Oxaloacetate <=> H2O + Phosphoenolpyruvate + CO2 (R00345, EC 4.1.1.31). Catalysed by phosphoenolpyruvate carboxylase: LGMK_04475.

Other genes on the map:
- LGMK_00915: ribose-5-phosphate isomerase
- LGMK_08120: ribose-5-phosphate isomerase
- LGMK_08995: ribose-5-phosphate isomerase
